Organism: Aphidius gifuensis. Proteins placed by automatic annotation (unreviewed entries).

Sub-pathway: D-ribose 5-phosphate from beta-D-ribopyranose
Step 2 of 2: ribokinase (EC 2.7.1.15). Genes: HCN44_000602 (A0A835CP04)
  D-ribose + ATP = D-ribose 5-phosphate + ADP + H(+) [RHEA:13697]

Pathway: D-ribose degradation (carbohydrate metabolism) in Aphidius gifuensis.
